Organism: Naematelia encephala. Proteins placed by automatic annotation (unreviewed entries).

Member: UDP-N-acetylglucosamine--dolichyl-phosphate N-acetylglucosaminephosphotransferase (EC 2.7.8.15). Genes: BCR39DRAFT_516787 (A0A1Y2BHE4)
  a di-trans,poly-cis-dolichyl phosphate + UDP-N-acetyl-alpha-D-glucosamine = an N-acetyl-alpha-D-glucosaminyl-diphospho-di-trans,poly-cis-dolichol + UMP [RHEA:13289]
Member: dolichyl-phosphate-mannose--protein mannosyltransferase (EC 2.4.1.109). Genes: BCR39DRAFT_89615 (A0A1Y2AD02), BCR39DRAFT_536646 (A0A1Y2AZI9)
  a di-trans,poly-cis-dolichyl beta-D-mannosyl phosphate + L-seryl-[protein] = 3-O-(alpha-D-mannosyl)-L-seryl-[protein] + a di-trans,poly-cis-dolichyl phosphate + H(+) [RHEA:17377]
  a di-trans,poly-cis-dolichyl beta-D-mannosyl phosphate + L-threonyl-[protein] = 3-O-(alpha-D-mannosyl)-L-threonyl-[protein] + a di-trans,poly-cis-dolichyl phosphate + H(+) [RHEA:53396]
Member: dolichyl-phosphate beta-D-mannosyltransferase (EC 2.4.1.83). Genes: BCR39DRAFT_519292 (A0A1Y2BG55)
  a di-trans,poly-cis-dolichyl phosphate + GDP-alpha-D-mannose = a di-trans,poly-cis-dolichyl beta-D-mannosyl phosphate + GDP [RHEA:21184]
Member: dolichyl-diphosphooligosaccharide--protein glycotransferase (EC 2.4.99.18). Genes: BCR39DRAFT_526031 (A0A1Y2B9W5)
  a di-trans,poly-cis-dolichyl diphosphooligosaccharide + L-asparaginyl-[protein] = N(4)-(oligosaccharide-(1->4)-N-acetyl-beta-D-glucosaminyl-(1->4)-N-acetyl-beta-D-glucosaminyl)-L-asparaginyl-[protein] + a di-trans,poly-cis-dolichyl diphosphate + H(+) [RHEA:22980]
Member: GDP-Man:Man2GlcNAc2-PP-dolichol alpha-1,6-mannosyltransferase (EC 2.4.1.257); GDP-Man:Man1GlcNAc2-PP-dolichol alpha-1,3-mannosyltransferase (EC 2.4.1.132). Genes: BCR39DRAFT_599288 (A0A1Y2AZ66)
  an alpha-D-Man-(1->3)-beta-D-Man-(1->4)-beta-D-GlcNAc-(1->4)-alpha-D-GlcNAc-diphospho-di-trans,poly-cis-dolichol + GDP-alpha-D-mannose = an alpha-D-Man-(1->3)-[alpha-D-Man-(1->6)]-beta-D-Man-(1->4)-beta-D-GlcNAc-(1->4)-alpha-D-GlcNAc-diphospho-di-trans,poly-cis-dolichol + GDP + H(+) [RHEA:29519]
  a beta-D-Man-(1->4)-beta-D-GlcNAc-(1->4)-alpha-D-GlcNAc-diphospho-di-trans,poly-cis-dolichol + GDP-alpha-D-mannose = an alpha-D-Man-(1->3)-beta-D-Man-(1->4)-beta-D-GlcNAc-(1->4)-alpha-D-GlcNAc-diphospho-di-trans,poly-cis-dolichol + GDP + H(+) [RHEA:29515]
Member: dolichyl-P-Man:Man5GlcNAc2-PP-dolichol alpha-1,3-mannosyltransferase (EC 2.4.1.258). Genes: BCR39DRAFT_522307 (A0A1Y2BDJ0)
  an alpha-D-Man-(1->2)-alpha-D-Man-(1->2)-alpha-D-Man-(1->3)-[alpha-D-Man-(1->6)]-beta-D-Man-(1->4)-beta-D-GlcNAc-(1->4)-alpha-D-GlcNAc-diphospho-di-trans,poly-cis-dolichol + a di-trans,poly-cis-dolichyl beta-D-mannosyl phosphate = an alpha-D-Man-(1->2)-alpha-D-Man-(1->2)-alpha-D-Man-(1->3)-[alpha-D-Man-(1->3)-alpha-D-Man-(1->6)]-beta-D-Man-(1->4)-beta-D-GlcNAc-(1->4)-alpha-D-GlcNAc-diphospho-di-trans,poly-cis-dolichol + a di-trans,poly-cis-dolichyl phosphate + H(+) [RHEA:29527]
Member: dolichyl-P-Man:Man7GlcNAc2-PP-dolichol alpha-1,6-mannosyltransferase (EC 2.4.1.260). Genes: BCR39DRAFT_597676 (A0A1Y2BBR2)
  an alpha-D-Man-(1->2)-alpha-D-Man-(1->2)-alpha-D-Man-(1->3)-[alpha-D-Man-(1->2)-alpha-D-Man-(1->3)-alpha-D-Man-(1->6)]-beta-D-Man-(1->4)-beta-D-GlcNAc-(1->4)-alpha-D-GlcNAc-diphospho-di-trans,poly-cis-dolichol + a di-trans,poly-cis-dolichyl beta-D-mannosyl phosphate = an alpha-D-Man-(1->2)-alpha-D-Man-(1->2)-alpha-D-Man-(1->3)-[alpha-D-Man-(1->2)-alpha-D-Man-(1->3)-[alpha-D-Man-(1->6)]-alpha-D-Man-(1->6)]-beta-D-Man-(1->4)-beta-D-GlcNAc-(1->4)-alpha-D-GlcNAc-diphospho-di-trans,poly-cis-dolichol + a di-trans,poly-cis-dolichyl phosphate + H(+) [RHEA:29535]
Member: dolichyl-P-Glc:Glc1Man9GlcNAc2-PP-dolichol alpha-1,3-glucosyltransferase (EC 2.4.1.265). Genes: BCR39DRAFT_535179 (A0A1Y2B0B6)
  an alpha-D-Glc-(1->3)-alpha-D-Man-(1->2)-alpha-D-Man-(1->2)-alpha-D-Man-(1->3)-[alpha-D-Man-(1->2)-alpha-D-Man-(1->3)-[alpha-D-Man-(1->2)-alpha-D-Man-(1->6)]-alpha-D-Man-(1->6)]-beta-D-Man-(1->4)-beta-D-GlcNAc-(1->4)-alpha-D-GlcNAc-diphospho-di-trans,poly-cis-dolichol + a di-trans,poly-cis-dolichyl beta-D-glucosyl phosphate = an alpha-D-Glc-(1->3)-alpha-D-Glc-(1->3)-alpha-D-Man-(1->2)-alpha-D-Man-(1->2)-alpha-D-Man-(1->3)-[alpha-D-Man-(1->2)-alpha-D-Man-(1->3)-[alpha-D-Man-(1->2)-alpha-D-Man-(1->6)]-alpha-D-Man-(1->6)]-beta-D-Man-(1->4)-beta-D-GlcNAc-(1->4)-alpha-D-GlcNAc-diphospho-di-trans,poly-cis-dolichol + a di-trans,poly-cis-dolichyl phosphate + H(+) [RHEA:31307]
Member: ditrans,polycis-polyprenyl diphosphate synthase [(2E,6E)-farnesyl diphosphate specific] (EC 2.5.1.87). Genes: BCR39DRAFT_524797 (A0A1Y2BAV9)
  n isopentenyl diphosphate + (2E,6E)-farnesyl diphosphate = a di-trans,poly-cis-polyprenyl diphosphate + n diphosphate [RHEA:53008]
Member: dolichyl-phosphate-mannose--protein mannosyltransferase (EC 2.4.1.109). Genes: BCR39DRAFT_539830 (A0A1Y2AW91)
  a di-trans,poly-cis-dolichyl beta-D-mannosyl phosphate + L-threonyl-[protein] = 3-O-(alpha-D-mannosyl)-L-threonyl-[protein] + a di-trans,poly-cis-dolichyl phosphate + H(+) [RHEA:53396]
  a di-trans,poly-cis-dolichyl beta-D-mannosyl phosphate + L-seryl-[protein] = 3-O-(alpha-D-mannosyl)-L-seryl-[protein] + a di-trans,poly-cis-dolichyl phosphate + H(+) [RHEA:17377]
Other members. Genes: BCR39DRAFT_551027 (A0A1Y2AJG9), BCR39DRAFT_345735 (A0A1Y2AMB2), BCR39DRAFT_500827 (A0A1Y2AMV8), BCR39DRAFT_547544 (A0A1Y2ANW9), BCR39DRAFT_538422 (A0A1Y2AXP7), BCR39DRAFT_448415 (A0A1Y2B1H6), BCR39DRAFT_529268 (A0A1Y2B674), BCR39DRAFT_527782 (A0A1Y2B8D1), BCR39DRAFT_523770 (A0A1Y2BBT6), BCR39DRAFT_523354 (A0A1Y2BCF5), BCR39DRAFT_513651 (A0A1Y2BIL3), BCR39DRAFT_513030 (A0A1Y2BMC6)

Pathway: protein glycosylation (protein modification) in Naematelia encephala.
